Organism: Tepidimonas taiwanensis. Proteins placed by automatic annotation (unreviewed entries).

Member: molybdopterin synthase (EC 2.8.1.12). Genes: moaE (Ttaiw_01463, A0A554X6Q1)
  2 [molybdopterin-synthase sulfur-carrier protein]-C-terminal-Gly-aminoethanethioate + cyclic pyranopterin phosphate + H2O = molybdopterin + 2 [molybdopterin-synthase sulfur-carrier protein]-C-terminal Gly-Gly + 2 H(+) [RHEA:26333]
Member: molybdopterin adenylyltransferase (EC 2.7.7.75). Genes: mog (Ttaiw_00543, A0A554XBS2)
  molybdopterin + ATP + H(+) = adenylyl-molybdopterin + diphosphate [RHEA:31331]
Member: molybdopterin molybdotransferase (EC 2.10.1.1). Genes: moeA_2 (Ttaiw_01466, A0A554X6Q2), moeA_1 (Ttaiw_01330, A0A554X7V9)
  adenylyl-molybdopterin + molybdate = Mo-molybdopterin + AMP + H(+) [RHEA:35047]
Member: GTP 3',8-cyclase (EC 4.1.99.22). Genes: moaA (Ttaiw_01328, A0A554X7V4)
  GTP + AH2 + S-adenosyl-L-methionine = (8S)-3',8-cyclo-7,8-dihydroguanosine 5'-triphosphate + 5'-deoxyadenosine + L-methionine + A + H(+) [RHEA:49576]
Member: cyclic pyranopterin monophosphate synthase (EC 4.6.1.17). Genes: moaC (Ttaiw_00900, A0A554XAC7)
  (8S)-3',8-cyclo-7,8-dihydroguanosine 5'-triphosphate = cyclic pyranopterin phosphate + diphosphate [RHEA:49580]

Pathway: molybdopterin biosynthesis (cofactor biosynthesis) in Tepidimonas taiwanensis.
